Propanoate metabolism - Gymnogyps californianus (California condor)
KEGG pathway gcl00640
Organism: Gymnogyps californianus (California condor) (Eukaryotes > Animals > Birds > Accipitriformes)
The steps and any description are KEGG's general ones. This genome's genes are matched to them by orthology.
Class: Metabolism > Carbohydrate metabolism

[Propanoyl-CoA metabolism, propanoyl-CoA => succinyl-CoA (module M00741, complete in this genome)]
1) Propanoyl-CoA => (S)-Methylmalonyl-CoA. ATP + Propanoyl-CoA + HCO3- <=> ADP + Orthophosphate + (S)-Methylmalonyl-CoA (R01859, EC 6.4.1.3). Catalysed by propionyl-CoA carboxylase alpha subunit: PCCA (127029621); propionyl-CoA carboxylase beta subunit: PCCB (127020014).
2) (S)-Methylmalonyl-CoA <=> (R)-Methylmalonyl-CoA. (R)-Methylmalonyl-CoA <=> (S)-Methylmalonyl-CoA (R02765, EC 5.1.99.1). Catalysed by methylmalonyl-CoA/ethylmalonyl-CoA epimerase: MCEE (127020655).
3) (R)-Methylmalonyl-CoA <=> Succinyl-CoA (R00833, EC 5.4.99.2). Catalysed by methylmalonyl-CoA mutase: MMUT (127015091).

[Malonate semialdehyde pathway, propanoyl-CoA => acetyl-CoA (module M00013, partly present)]
1) Propanoyl-CoA <=> Propenoyl-CoA. Electron-transferring flavoprotein + Propanoyl-CoA <=> Reduced electron-transferring flavoprotein + Propenoyl-CoA (R04432, EC 1.3.8.1). Catalysed by butyryl-CoA dehydrogenase: ACADS (127022925). Alternatively: Propanoyl-CoA + Oxygen <=> Propenoyl-CoA + Hydrogen peroxide (R12356, EC 1.3.3.6). Catalysed by acyl-CoA oxidase: ACOX3 (127015548), ACOX1 (127024013).
2) Propenoyl-CoA <=> 3-Hydroxypropionyl-CoA. 3-Hydroxypropionyl-CoA <=> Propenoyl-CoA + H2O (R03045, EC 4.2.1.17). Catalysed by enoyl-CoA hydratase: ECHS1 (127017821); enoyl-CoA hydratase / 3-hydroxyacyl-CoA dehydrogenase / 3,2-trans-enoyl-CoA isomerase: EHHADH (127020128); enoyl-CoA hydratase / long-chain 3-hydroxyacyl-CoA dehydrogenase: HADHA (127014690).
3) 3-Hydroxypropionyl-CoA => 3-Hydroxypropanoate. 3-Hydroxypropanoate + CoA <=> 3-Hydroxypropionyl-CoA + H2O (R03158, EC 3.1.2.4). Catalysed by 3-hydroxyisobutyryl-CoA hydrolase: HIBCH (127018262).
4) 3-Hydroxypropanoate <=> 3-Oxopropanoate. Reaction R01608. No gene is listed for this step.
5) 3-Oxopropanoate => Acetyl-CoA. 3-Oxopropanoate + CoA + NAD+ <=> Acetyl-CoA + CO2 + NADH + H+ (R00705, EC 1.2.1.18, 1.2.1.27). Catalysed by malonate-semialdehyde dehydrogenase (acetylating) / methylmalonate-semialdehyde dehydrogenase: ALDH6A1 (127016658). Alternatively: 3-Oxopropanoate + CoA + NADP+ <=> Acetyl-CoA + CO2 + NADPH + H+ (R00706, EC 1.2.1.18). Catalysed by malonate-semialdehyde dehydrogenase (acetylating) / methylmalonate-semialdehyde dehydrogenase: ALDH6A1.

[Further reactions]
  Propanoyl-CoA <=> Propionyladenylate. Propionyladenylate + CoA <=> AMP + Propanoyl-CoA (R00926, EC 6.2.1.1, 6.2.1.17). Catalysed by acetyl-CoA synthetase: ACSS1 (127014072), 127016873, ACSS2 (127023207); propionyl-CoA synthetase: ACSS3 (127018348).
  Propionyladenylate <=> Propanoate. ATP + Propanoate <=> Diphosphate + Propionyladenylate (R01354, EC 6.2.1.1, 6.2.1.17). Catalysed by acetyl-CoA synthetase: ACSS1, 127016873, ACSS2; propionyl-CoA synthetase: ACSS3.
  Thiamin diphosphate + 2-Oxobutanoate => 2-(alpha-Hydroxypropyl)thiamine diphosphate. 2-Oxobutanoate + Thiamin diphosphate <=> 2-(alpha-Hydroxypropyl)thiamine diphosphate + CO2 (R10996, EC 1.2.4.4). Catalysed by 2-oxoisovalerate dehydrogenase E1 component subunit alpha: BCKDHA (127028060); 2-oxoisovalerate dehydrogenase E1 component subunit beta: BCKDHB (127014965).
  2-(alpha-Hydroxypropyl)thiamine diphosphate + Enzyme N6-(lipoyl)lysine <=> Enzyme N6-(S-propyldihydrolipoyl)lysine + Thiamin diphosphate (R10997, EC 1.2.4.4). Catalysed by 2-oxoisovalerate dehydrogenase E1 component subunit alpha: BCKDHA; 2-oxoisovalerate dehydrogenase E1 component subunit beta: BCKDHB.
  Enzyme N6-(S-propyldihydrolipoyl)lysine => Enzyme N6-(dihydrolipoyl)lysine + Propanoyl-CoA. Propanoyl-CoA + Enzyme N6-(dihydrolipoyl)lysine <=> CoA + Enzyme N6-(S-propyldihydrolipoyl)lysine (R10998, EC 2.3.1.168). Catalysed by 2-oxoisovalerate dehydrogenase E2 component (dihydrolipoyl transacylase): DBT (127018935).
  Enzyme N6-(dihydrolipoyl)lysine => Enzyme N6-(lipoyl)lysine. Enzyme N6-(dihydrolipoyl)lysine + NAD+ <=> Enzyme N6-(lipoyl)lysine + NADH + H+ (R07618, EC 1.8.1.4). Catalysed by dihydrolipoyl dehydrogenase: DLD (127029585).
  beta-Alanine <=> 3-Oxopropanoate. beta-Alanine + 2-Oxoglutarate <=> 3-Oxopropanoate + L-Glutamate (R00908, EC 2.6.1.19). Catalysed by 4-aminobutyrate aminotransferase / (S)-3-amino-2-methylpropionate transaminase: ABAT (127022417).
  Acetyl-CoA => Malonyl-CoA. ATP + Acetyl-CoA + HCO3- <=> ADP + Orthophosphate + Malonyl-CoA (R00742, EC 6.4.1.2). Catalysed by acetyl-CoA carboxylase / biotin carboxylase 2: ACACB (127022704); acetyl-CoA carboxylase / biotin carboxylase 1: ACACA (127024560).
  Malonyl-CoA => Acetyl-CoA. Malonyl-CoA <=> Acetyl-CoA + CO2 (R00233, EC 4.1.1.9). Catalysed by malonyl-CoA decarboxylase: MLYCD (127021014).
  (S)-Methylmalonyl-CoA => Propanoyl-CoA. (S)-Methylmalonyl-CoA <=> Propanoyl-CoA + CO2 (R00923, EC 4.1.1.-). Catalysed by ethylmalonyl-CoA/methylmalonyl-CoA decarboxylase: ECHDC1 (127014757).
  (S)-Methylmalonate semialdehyde => Propanoyl-CoA. (S)-Methylmalonate semialdehyde + CoA + NAD+ <=> Propanoyl-CoA + CO2 + NADH + H+ (R00935, EC 1.2.1.27). Catalysed by malonate-semialdehyde dehydrogenase (acetylating) / methylmalonate-semialdehyde dehydrogenase: ALDH6A1.
  Succinate <=> Succinyl-CoA. GTP + Succinate + CoA <=> GDP + Orthophosphate + Succinyl-CoA (R00432, EC 6.2.1.4). Catalysed by succinyl-CoA synthetase alpha subunit: SUCLG1 (127015944); succinyl-CoA synthetase beta subunit: SUCLG2 (127021670), SUCLA2 (127027764).
  2-Hydroxybutanoic acid <=> 2-Oxobutanoate. 2-Hydroxybutanoic acid + NAD+ <=> 2-Oxobutanoate + NADH + H+ (R01000, EC 1.1.1.27). Catalysed by L-lactate dehydrogenase: LDHB (127014343), 127016353.

[Compounds on the reference map, across all species]
Acetyl-CoA; Succinate; Thiamin diphosphate; Malonyl-CoA; Succinyl-CoA; beta-Alanine; Propanoyl-CoA; 2-Oxobutanoate; Glycerone phosphate; Propanoate; (S)-Lactate; 3-Oxopropanoate; (S)-Lactaldehyde; Propanal; Acrylic acid; Methylglyoxal; Propane-1,2-diol; (S)-Methylmalonyl-CoA; Propynoate; Lactoyl-CoA; Propenoyl-CoA; 3-Hydroxypropanoate; (R)-Methylmalonyl-CoA; Methylmalonate; 2-Methylcitrate; beta-Alanyl-CoA; Propanoyl phosphate; (Z)-But-2-ene-1,2,3-tricarboxylate; (2S,3R)-3-Hydroxybutane-1,2,3-tricarboxylate; Hydroxyacetone; 3-Hydroxypropionyl-CoA; Propane-1-ol; Propionyladenylate; 2-Hydroxybutanoic acid; 3-Oxopropionyl-CoA; (S)-Methylmalonate semialdehyde; Enzyme N6-(lipoyl)lysine; Enzyme N6-(dihydrolipoyl)lysine; 2-(alpha-Hydroxypropyl)thiamine diphosphate; Enzyme N6-(S-propyldihydrolipoyl)lysine; 2-Methyl-trans-aconitate

[Modules complete in this genome]
  Propanoyl-CoA metabolism, propanoyl-CoA => succinyl-CoA (M00741)

[Related pathways]
  Glycolysis / Gluconeogenesis; Citrate cycle (TCA cycle); Glycine, serine and threonine metabolism; Cysteine and methionine metabolism; Valine, leucine and isoleucine degradation; beta-Alanine metabolism; Pyruvate metabolism; Pantothenate and CoA biosynthesis
